TRNA-queuosine biosynthesis in Parerythrobacter jejuensis

Class: tRNA modification. Proteins placed by automatic annotation (unreviewed entries).

Member: preQ1 synthase (EC 1.7.1.13). Genes: queF (GRI94_07520, A0A845AN17)
  7-aminomethyl-7-carbaguanine + 2 NADP(+) = 7-cyano-7-carbaguanine + 2 NADPH + 3 H(+) [RHEA:13409]
Member: tRNA-guanosine(34) preQ1 transglycosylase (EC 2.4.2.29). Genes: tgt (GRI94_10610, A0A845AZV0)
  7-aminomethyl-7-carbaguanine + guanosine(34) in tRNA = 7-aminomethyl-7-carbaguanosine(34) in tRNA + guanine [RHEA:24104]
Member: S-adenosylmethionine:tRNA ribosyltransferase-isomerase (EC 2.4.99.17). Genes: queA (GRI94_10595, A0A845ATC5)
  7-aminomethyl-7-carbaguanosine(34) in tRNA + S-adenosyl-L-methionine = epoxyqueuosine(34) in tRNA + adenine + L-methionine + 2 H(+) [RHEA:32155]
Member: epoxyqueuosine reductase (EC 1.17.99.6). Genes: queG (GRI94_04395, A0A845AYI6)
  epoxyqueuosine(34) in tRNA + AH2 = queuosine(34) in tRNA + A + H2O [RHEA:32159]
